A KEGG organism pathway
Organism: Corynebacterium urogenitale (Prokaryotes > Bacteria > Actinomycetota > Corynebacterium)
Projected from a reference pathway through KEGG orthologs, so not all of it need apply to this organism.

Genes
- uvrD1 (CUROG_07835): ATP-dependent DNA helicase UvrD1 [K03657; EC 5.6.2.4]
- uvrD2 (CUROG_07900): ATP-dependent DNA helicase UvrD2 [K03657; EC 5.6.2.4]
- uvrD3 (CUROG_07910): ATP-dependent DNA helicase UvrD1 [K03657; EC 5.6.2.4]
- xseA (CUROG_07190): Exodeoxyribonuclease 7 large subunit [K03601; EC 3.1.11.6]
- CUROG_07195: exodeoxyribonuclease VII small subunit [K03602; EC 3.1.11.6]
- ssb1 (CUROG_02885): Single-stranded DNA-binding protein [K03111]
- ssb2 (CUROG_10340): Single-stranded DNA-binding protein [K03111]
- dnaE1 (CUROG_03960): DNA polymerase III subunit alpha [K02337; EC 2.7.7.7]
- dnaN (CUROG_00010): DNA polymerase III subunit beta [K02338; EC 2.7.7.7]
- dnaX2 (CUROG_09920): DNA polymerase III subunit tau [K02343; EC 2.7.7.7]
- CUROG_03105: hypothetical protein [K02340; EC 2.7.7.7]
- dnaX1 (CUROG_09625): DNA polymerase III subunit tau [K02341; EC 2.7.7.7]
- ligA1 (CUROG_04010): DNA ligase [K02342; EC 2.7.7.7]
- polC2 (CUROG_06410): DNA polymerase III PolC-type [K02342; EC 2.7.7.7]
- polC3 (CUROG_06590): DNA polymerase III PolC-type [K02342; EC 2.7.7.7]
- CUROG_09885: DNA polymerase III subunit epsilon [K02342; EC 2.7.7.7]
- ligA2 (CUROG_06630): DNA ligase [K01972; EC 6.5.1.2]

Name of this pathway: Mismatch repair - Corynebacterium urogenitale
KEGG pathway cuo03430
Class: Genetic Information Processing > Replication and repair

DNA mismatch repair (MMR) is a highly conserved biological pathway that plays a key role in maintaining genomic stability. MMR corrects DNA mismatches generated during DNA replication, thereby preventing mutations from becoming permanent in dividing cells. MMR also suppresses homologous recombination and was recently shown to play a role in DNA damage signaling. Defects in MMR are associated with genome-wide instability, predisposition to certain types of cancer including HNPCC, resistance to certain chemotherapeutic agents, and abnormalities in meiosis and sterility in mammalian systems. The Escherichia coli MMR pathway has been extensively studied and is well characterized. In E. coli, the mismatch-activated MutS-MutL-ATP complex licenses MutH to incise the nearest unmethylated GATC sequence. UvrD and an exonuclease generate a gap. This gap is filled by pol III and DNA ligase. The GATC sites are then methylated by Dam. Several human MMR proteins have been identified based on their homology to E. coli MMR proteins. These include human homologs of MutS and MutL. Although E. coli MutS and MutL proteins are homodimers, human MutS and MutL homologs are heterodimers. The role of hemimethylated dGATC sites as a signal for strand discrimination is not conserved from E. coli to human. Human MMR is presumed to be nick-directed in vivo, and is thought to discriminate daughter and template strands using a strand-specific nick.
